L-methionine biosynthesis via de novo pathway in Nocardiopsis dassonvillei subsp. dassonvillei DSM 43111

Class: Amino-acid biosynthesis. Proteins placed by automatic annotation (unreviewed entries).

Sub-pathway: L-homoserine from L-aspartate
Step 1 of 3: aspartate kinase (EC 2.7.2.4). Genes: Ndas_4813 (D7B0A9)
  L-aspartate + ATP = 4-phospho-L-aspartate + ADP [RHEA:23776]
Step 2 of 3: aspartate-semialdehyde dehydrogenase (EC 1.2.1.11). Genes: asd (Ndas_4812, D7B0A8)
  L-aspartate 4-semialdehyde + phosphate + NADP(+) = 4-phospho-L-aspartate + NADPH + H(+) [RHEA:24284]
Step 3 of 3: homoserine dehydrogenase (EC 1.1.1.3). Genes: Ndas_0318 (D7AVA5)
  L-homoserine + NAD(+) = L-aspartate 4-semialdehyde + NADH + H(+) [RHEA:15757]
  L-homoserine + NADP(+) = L-aspartate 4-semialdehyde + NADPH + H(+) [RHEA:15761]

Sub-pathway: L-methionine from L-homocysteine (MetH route)
Step 1 of 1: methionine synthase (EC 2.1.1.13). Genes: Ndas_1549 (D7B417)
  (6S)-5-methyl-5,6,7,8-tetrahydrofolate + L-homocysteine = (6S)-5,6,7,8-tetrahydrofolate + L-methionine [RHEA:11172]

Not placed at a step:
Other members. Genes: Ndas_0802 (D7AZF4)
